Organism: Citrullus lanatus

Inferred computationally, by protein orthology, from the curated rice pathway; names of forms and residue numbers follow that pathway's proteins.

Steps, following the curated links (steps without a link are placed after those that make their inputs):

Step 1: glutamate 5-kinase
L-Glu + ATP => L-glutamate-5-phosphate + ADP
Location: cytosol
Catalysed by: Homologues of Glutamate 5-kinase/Glutamate-5-semialdehyde dehydrogenase (LOC_OS05G38150), glutamate 5-kinase activity (EC 2.7.2.11)
Where:
  L-Glu = L-glutamate(1-)
  L-glutamate-5-phosphate = L-gamma-glutamyl phosphate
  Homologues of Glutamate 5-kinase/Glutamate-5-semialdehyde dehydrogenase (LOC_OS05G38150) = any of Cla006553, Cla017928
Follows, from another pathway: Glutaminase
Followed by: step 2

Step 2: glutamate-5-semialdehyde dehydrogenase
L-glutamate-5-phosphate + NADPH + H+ => L-Glu5S + Pi + NADP+
Location: cytosol
Catalysed by: Homologues of Glutamate 5-kinase/Glutamate-5-semialdehyde dehydrogenase (LOC_OS05G38150), glutamate-5-semialdehyde dehydrogenase (NADP+) activity (EC 1.2.1.41)
Where:
  L-Glu5S = L-glutamic 5-semialdehyde zwitterion
Leads on, in another pathway, to: ornithine aminotransferase; ornithine aminotransferase (L-glutamate-5-semialdehyde to L-ornithine)

Step 3: pyrroline-5-carboxylate reductase
1PYR-5COOH + NAD(P)H + H+ => L-Pro + NAD(P)+
Location: cytosol
Catalysed by: Cla004999, pyrroline-5-carboxylate reductase activity (EC 1.5.1.2)
Where:
  1PYR-5COOH = (S)-1-pyrroline-5-carboxylate
  NAD(P)H = any of NADH, NADPH
  L-Pro = L-proline zwitterion
  NAD(P)+ = any of NAD+, NADP+

Participating genes (3): Cla004999, Cla006553, Cla017928

Pathway: Proline biosynthesis I
Plant Reactome R-CLA-1119631; GO: L-proline biosynthetic process (GO:0055129)

Part of: Amino acid biosynthesis